Organism: Nomascus leucogenys. Proteins placed by automatic annotation (unreviewed entries).

Member: tRNA 4-demethylwyosine synthase (AdoMet-dependent) (EC 4.1.3.44). Genes: LOC100607540 (G1RS61)
  N(1)-methylguanosine(37) in tRNA(Phe) + pyruvate + S-adenosyl-L-methionine = 4-demethylwyosine(37) in tRNA(Phe) + 5'-deoxyadenosine + L-methionine + CO2 + H2O [RHEA:36347]
Member: tRNA(Phe) 7-[(3-amino-3-carboxypropyl)-4-demethylwyosine(37)-N(4)]-methyltransferase (EC 2.1.1.282). Genes: TYW3 (G1REI8)
  4-demethyl-7-[(3S)-3-amino-3-carboxypropyl]wyosine(37) in tRNA(Phe) + S-adenosyl-L-methionine = 7-[(3S)-3-amino-3-carboxypropyl]wyosine(37) in tRNA(Phe) + S-adenosyl-L-homocysteine + H(+) [RHEA:36635]

Pathway: wybutosine-tRNA(Phe) biosynthesis (trna modification) in Nomascus leucogenys.
